Carbon fixation pathways in prokaryotes - Salegentibacter mishustinae
KEGG pathway smis00720
Organism: Salegentibacter mishustinae (Prokaryotes > Bacteria > Bacteroidota > Salegentibacter)
Derived from the reference map by orthology, which does not show that the pathway is active here.
Class: Metabolism > Energy metabolism

Carbon fixation is an important pathway for autotrophs living in various environments. Plants and cyanobacteria fix CO2 as organic compounds using solar energy mainly by the reductive pentose phosphate cycle (also called Calvin cycle, Calvin-Benson cycle, or Calvin-Benson-Bassham cycle). There are, at least, five additional carbon fixation pathways known to exist in autotrophic bacteria and archaea, which differ in reducing compounds, energy source, and oxygen sensitivity of enzymes. (i) The reductive citric acid cycle (Arnon-Buchanan cycle) is found in microaerophiles and anaerobes, such as green sulfur bacteria. In one complete turn of this cycle, four molecules of CO2 are fixed by the enzymes that are sensitive to oxygen, resulting in the production of one molecule of oxaloacetate, which is itself an intermediate of the cycle. (ii) The reductive acetyl-CoA pathway (Wood-Ljungdahl pathway) is found in strictly anaerobic bacteria and archaea (Proteobacteria, Planctomycetes, Spirochaetes, and Euryarchaeota), some of which are methane-forming. A bifunctional enzyme, carbon monoxide dehydrogenase/acetyl-CoA synthase, catalyzes the reactions from CO2 to CO and from CO2 to a methyl group, and then to generate acetyl-CoA. (iii) The 3-hydroxypropionate bicycle is found in some green non-sulphur bacteria of the family Chloroflexaceae. In one complete turn of this bicycle, three molecules of bicarbonate are converted into one molecule of pyruvate. In addition, this bicycle provides the secondary benefit of useful intermediates for biosynthesis: acetyl-CoA, glyoxylate, and succinyl-CoA. (iv) The hydroxypropionate-hydroxybutyrate cycle is found in aerobic Crenarchaeota, Acidianus, Metallosphaera, and Sulfolobales. Some of the intermediates and the carboxylation reactions are the same as in the 3-hydroxypropionate bicycle. One complete turn of this cycle generates two molecules of acetyl-CoA, one of which is reutilized in the the cycle and the other is removed for cell material biosynthesis. (v) The dicarboxylate-hydroxybutyrate cycle was named after its intermediates: succinate (a kind of dicarboxylate) and hydroxybutyrate. This cycle has been found only in Ignicoccus hospitals, a strictly anaerobic hyperthermophilic archaea. Recent genome study suggests that this cycle may exist in Desulfurococcales (to which Ignicoccus belongs) and Thermoproteales (a taxon close to the origin of archaea). The first half of the cycle, from acetyl-CoA to succinate-CoA, corresponds to the reductive citric acid cycle and the latter half of the cycle, from succinate-CoA to two molecules of acetyl-CoA, corresponds to the hydroxypropionate-hydroxybutyrate cycle.

Phosphate acetyltransferase-acetate kinase pathway, acetyl-CoA => acetate (module M00579, complete in this genome):
Step 1: Acetyl-CoA <=> Acetyl phosphate. Acetyl-CoA + Orthophosphate <=> CoA + Acetyl phosphate (R00230, EC 2.3.1.8). Catalysed by phosphate acetyltransferase: pta (LDL76_12315).
Step 2: Acetyl phosphate <=> Acetate. ATP + Acetate <=> ADP + Acetyl phosphate (R00315, EC 2.7.2.1). Catalysed by acetate kinase: LDL76_12320.

Reductive citrate cycle (Arnon-Buchanan cycle) (module M00173, partly present):
Step 1: Acetyl-CoA => Pyruvate. Reaction R01196 or R10866. No gene is listed for this step.
Step 2: Pyruvate => Phosphoenolpyruvate. ATP + Pyruvate + H2O <=> AMP + Phosphoenolpyruvate + Orthophosphate (R00199, EC 2.7.9.2). Catalysed by pyruvate, water dikinase: ppsA (LDL76_02010).
Step 3: Phosphoenolpyruvate => Oxaloacetate. Orthophosphate + Oxaloacetate <=> H2O + Phosphoenolpyruvate + CO2 (R00345, EC 4.1.1.31). Catalysed by phosphoenolpyruvate carboxylase: LDL76_13865.
- Alternative to steps 2-3: Pyruvate => Oxaloacetate. ATP + Pyruvate + HCO3- <=> ADP + Orthophosphate + Oxaloacetate (R00344, EC 6.4.1.1). Catalysed by pyruvate carboxylase: LDL76_10635.
Step 4: Oxaloacetate => (S)-Malate. (S)-Malate + NAD+ <=> Oxaloacetate + NADH + H+ (R00342, EC 1.1.1.37). Catalysed by malate dehydrogenase: mdh (LDL76_02140).
Step 5: (S)-Malate <=> Fumarate. (S)-Malate <=> Fumarate + H2O (R01082, EC 4.2.1.2). Catalysed by fumarate hydratase, class II: fumC (LDL76_15145).
Step 6: Fumarate <=> Succinate. Quinone + Succinate <=> Hydroquinone + Fumarate (R02164, EC 1.3.5.1). Catalysed by succinate dehydrogenase flavoprotein subunit: LDL76_06360; succinate dehydrogenase iron-sulfur subunit: LDL76_06365; succinate dehydrogenase cytochrome b subunit: LDL76_06355.
Step 7: Succinate => Succinyl-CoA. ATP + Succinate + CoA <=> ADP + Orthophosphate + Succinyl-CoA (R00405, EC 6.2.1.5). Catalysed by succinyl-CoA synthetase alpha subunit: sucD (LDL76_14960); succinyl-CoA synthetase beta subunit: sucC (LDL76_17195).
Step 8: Succinyl-CoA => 2-Oxoglutarate. Reaction R01197. No gene is listed for this step.
Step 9: 2-Oxoglutarate => Isocitrate. Isocitrate + NADP+ <=> 2-Oxoglutarate + CO2 + NADPH + H+ (R00267, EC 1.1.1.42). Catalysed by isocitrate dehydrogenase: LDL76_00065.
Step 10: Isocitrate => cis-Aconitate. Isocitrate <=> cis-Aconitate + H2O (R01900, EC 4.2.1.3). Catalysed by aconitate hydratase A / 2-methylisocitrate dehydratase: LDL76_00255.
Step 11: cis-Aconitate => Citrate. Citrate <=> cis-Aconitate + H2O (R01325, EC 4.2.1.3). Catalysed by aconitate hydratase A / 2-methylisocitrate dehydratase: LDL76_00255.
Step 12: Citrate => (3S)-Citryl-CoA. Reaction R01322. No gene is listed for this step.
Step 13: (3S)-Citryl-CoA => Oxaloacetate + Acetyl-CoA. Reaction R00354. No gene is listed for this step.

Further reactions:
- Acetyl-CoA => Malonyl-CoA. ATP + Acetyl-CoA + HCO3- <=> ADP + Orthophosphate + Malonyl-CoA (R00742, EC 6.4.1.2). Catalysed by acetyl-CoA carboxylase, biotin carboxylase subunit: accC (LDL76_05475), accC (LDL76_15245); acetyl-CoA carboxylase carboxyl transferase subunit alpha: LDL76_00145; acetyl-CoA carboxylase carboxyl transferase subunit beta: accD (LDL76_09065); acetyl-CoA carboxylase biotin carboxyl carrier protein: accB (LDL76_05470).
- (S)-Methylmalonyl-CoA => (R)-Methylmalonyl-CoA. (R)-Methylmalonyl-CoA <=> (S)-Methylmalonyl-CoA (R02765, EC 5.1.99.1). Catalysed by methylmalonyl-CoA/ethylmalonyl-CoA epimerase: mce (LDL76_05345).
- (R)-Methylmalonyl-CoA <=> Succinyl-CoA (R00833, EC 5.4.99.2). Catalysed by methylmalonyl-CoA mutase: LDL76_15635, scpA (LDL76_15640).
- Acetoacetyl-CoA => Acetyl-CoA. 2 Acetyl-CoA <=> CoA + Acetoacetyl-CoA (R00238, EC 2.3.1.9). Catalysed by acetyl-CoA C-acetyltransferase: LDL76_14325.
- 10-Formyltetrahydrofolate => 5,10-Methenyltetrahydrofolate. 5,10-Methenyltetrahydrofolate + H2O <=> 10-Formyltetrahydrofolate + H+ (R01655, EC 3.5.4.9). Catalysed by methylenetetrahydrofolate dehydrogenase (NADP+) / methenyltetrahydrofolate cyclohydrolase: LDL76_02355.
- 5,10-Methenyltetrahydrofolate => 5,10-Methylenetetrahydrofolate. 5,10-Methylenetetrahydrofolate + NADP+ <=> 5,10-Methenyltetrahydrofolate + NADPH (R01220, EC 1.5.1.5). Catalysed by methylenetetrahydrofolate dehydrogenase (NADP+) / methenyltetrahydrofolate cyclohydrolase: LDL76_02355.
- 5,10-Methylenetetrahydrofolate => 5-Methyltetrahydrofolate. 5-Methyltetrahydrofolate + NAD+ <=> 5,10-Methylenetetrahydrofolate + NADH + H+ (R07168, EC 1.5.1.54). Catalysed by methylenetetrahydrofolate reductase (NADH): metF (LDL76_08375).
- Acetate => Acetyl-CoA. ATP + Acetate + CoA <=> AMP + Diphosphate + Acetyl-CoA (R00235, EC 6.2.1.1). Catalysed by acetyl-CoA synthetase: acs (LDL76_12260).

Compounds on the reference map, across all species:
CO2; Pyruvate; Acetyl-CoA; 2-Oxoglutarate; Acetate; Oxaloacetate; Succinate; Glyoxylate; Formate; Phosphoenolpyruvate; Malonyl-CoA; Succinyl-CoA; Propanoyl-CoA; Tetrahydrofolate; Fumarate; 5,10-Methylenetetrahydrofolate; (S)-Malate; Citrate; 3-Oxopropanoate; Acetyl phosphate; Succinate semialdehyde; 10-Formyltetrahydrofolate; CO; HCO3-; Isocitrate; Acetoacetyl-CoA; cis-Aconitate; 5-Methyltetrahydrofolate; 5,10-Methenyltetrahydrofolate; (3S)-Citryl-CoA; (S)-Methylmalonyl-CoA; Crotonoyl-CoA; Propenoyl-CoA; 4-Hydroxybutanoic acid; (3S)-Citramalyl-CoA; 3-Hydroxypropanoate; (S)-3-Hydroxybutanoyl-CoA; (R)-Methylmalonyl-CoA; L-Malyl-CoA; 3-Hydroxypropionyl-CoA; L-erythro-3-Methylmalyl-CoA; 2-Methylfumaryl-CoA; 4-Hydroxybutyryl-CoA; 3-Methylfumaryl-CoA

Modules complete in this genome:
- Phosphate acetyltransferase-acetate kinase pathway, acetyl-CoA => acetate (M00579)

Related pathways:
- Carbon fixation by Calvin cycle
